Pathway: Glycosylphosphatidylinositol (GPI)-anchor biosynthesis - Camelus dromedarius (Arabian camel)
KEGG pathway cdk00563
Organism: Camelus dromedarius (Arabian camel) (Eukaryotes > Animals > Mammals > Artiodactyla)
Derived from the reference map by orthology, which does not show that the pathway is active here.
Class: Metabolism > Glycan biosynthesis and metabolism

GPI-anchor biosynthesis, core oligosaccharide (module M00065, complete in this genome)
Step 1: 1-Phosphatidyl-D-myo-inositol => (GlcNAc)1 (Ino-P)1. UDP-N-acetyl-D-glucosamine + 1-Phosphatidyl-D-myo-inositol <=> UDP + G00143 (R05916, EC 2.4.1.198). Catalysed by phosphatidylinositol N-acetylglucosaminyltransferase subunit A: PIGA (105100398); phosphatidylinositol N-acetylglucosaminyltransferase subunit H: PIGH (105086170); phosphatidylinositol N-acetylglucosaminyltransferase subunit C: PIGC (105092768); phosphatidylinositol N-acetylglucosaminyltransferase subunit Q: PIGQ (105098431); phosphatidylinositol N-acetylglucosaminyltransferase subunit P: 105098249; dolichol phosphate-mannose biosynthesis regulatory protein: DPM2 (105092591); phosphatidylinositol N-acetylglucosaminyltransferase subunit Y: PIGY (105091566).
Step 2: (GlcNAc)1 (Ino-P)1 => (GlcN)1 (Ino-P)1. G00143 + H2O <=> G00144 + Acetate (R05917, EC 3.5.1.89). Catalysed by N-acetylglucosaminylphosphatidylinositol deacetylase: PIGL (105085083).
Step 3: (GlcN)1 (Ino-P)1 => (GlcN)1 (Ino(acyl)-P)1. G00144 + Palmitoyl-CoA <=> G00145 + CoA (R05918, EC 2.3.-.-). Catalysed by glucosaminylphosphatidylinositol acyltransferase: PIGW (105097847).
Step 4: (GlcN)1 (Ino(acyl)-P)1 => (GlcN)1 (Ino(acyl)-P)1 (Man)1. Dolichyl phosphate D-mannose + G00145 <=> Dolichyl phosphate + G00146 (R05919, EC 2.4.1.-). Catalysed by GPI mannosyltransferase 1 subunit M: PIGM (105100144); GPI mannosyltransferase 1 subunit X: PIGX (105101320).
Step 5: (GlcN)1 (Ino(acyl)-P)1 (Man)1 <=> (GlcN)1 (Ino(acyl)-P)1 (Man)2. G00146 + Dolichyl phosphate D-mannose <=> G13128 + Dolichyl phosphate (R12350, EC 2.4.1.-). Catalysed by GPI mannosyltransferase 2: PIGV (105100694).
Step 6: (GlcN)1 (Ino(acyl)-P)1 (Man)2 <=> (GlcN)1 (Ino(acyl)-P)1 (Man)2 (EtN)1 (P)1. G13128 + Phosphatidylethanolamine <=> G00148 + 1,2-Diacyl-sn-glycerol (R12351, EC 2.7.-.-). Catalysed by GPI ethanolamine phosphate transferase 1: PIGN (105088994).
Step 7: (GlcN)1 (Ino(acyl)-P)1 (Man)2 (EtN)1 (P)1 => (GlcN)1 (Ino(acyl)-P)1 (Man)3 (EtN)1 (P)1. Dolichyl phosphate D-mannose + G00148 <=> Dolichyl phosphate + G00149 (R05922, EC 2.4.1.-). Catalysed by GPI mannosyltransferase 3: PIGB (105088672).
Step 8: (GlcN)1 (Ino(acyl)-P)1 (Man)3 (EtN)1 (P)1 => (GlcN)1 (Ino(acyl)-P)1 (Man)3 (EtN)2 (P)2. Phosphatidylethanolamine + G00149 <=> 1,2-Diacyl-sn-glycerol + G13044 (R08107, EC 2.7.-.-). Catalysed by GPI ethanolamine phosphate transferase 2/3 subunit F: PIGF (105103570); GPI ethanolamine phosphate transferase 3 subunit O: PIGO (105102310).
Step 9: (GlcN)1 (Ino(acyl)-P)1 (Man)3 (EtN)2 (P)2 => (GlcN)1 (Ino(acyl)-P)1 (Man)3 (EtN)3 (P)3. Phosphatidylethanolamine + G13044 <=> 1,2-Diacyl-sn-glycerol + G13152 (R12702, EC 2.7.-.-). Catalysed by GPI ethanolamine phosphate transferase 2/3 subunit F: PIGF; ethanolamine phosphate transferase 2 subunit G: PIGG (105100792).

GPI-anchor remodeling (module M00983, complete in this genome)
Step 1: C22970 => C22971. C22970 + H2O <=> C22971 + Hexadecanoic acid (R13398, EC 3.-.-.-). Catalysed by GPI inositol-deacylase: PGAP1 (105088800).
Step 2: C22971 => C22963. C22971 + H2O <=> C22963 + Ethanolamine phosphate (R13399, EC 3.1.-.-). Catalysed by ethanolamine phosphate phosphodiesterase: MPPE1 (105086480).
Step 3: C22963 => C22964. C22963 + H2O <=> C22964 + Unsaturated fatty acid (R13394, EC 3.1.1.-). Catalysed by post-GPI attachment to proteins factor 3: PGAP3 (105099040).
Step 4: C22964 => C22965. C22964 + Stearoyl-CoA <=> C22965 + CoA (R13396, EC 2.3.1.-). Catalysed by post-GPI attachment to proteins factor 2: PGAP2 (105096554).

Further reactions
- (GlcN)1 (Ino-P)1 => 6-(alpha-D-glucosaminyl)-1D-myo-inositol. G00144 + H2O <=> 6-(alpha-D-glucosaminyl)-1D-myo-inositol + Phosphatidate (R06623, EC 3.1.4.50). Catalysed by glycosylphosphatidylinositol phospholipase D: GPLD1 (105089129).
- Dolichyl phosphate D-mannose + (GlcN)1 (Ino(acyl)-P)1 (Man)3 (EtN)1 (P)1 => (GlcN)1 (Ino(acyl)-P)1 (Man)4 (EtN)1 (P)1. Dolichyl phosphate D-mannose + G00149 <=> Dolichyl phosphate + G00140 (R07129, EC 2.4.1.-). Catalysed by GPI mannosyltransferase 4: PIGZ (105101278).
- (GlcN)1 (Ino(acyl)-P)1 (Man)4 (EtN)1 (P)1 + Phosphatidylethanolamine => (GlcN)1 (Ino(acyl)-P)1 (Man)4 (EtN)2 (P)2. Phosphatidylethanolamine + G00140 <=> 1,2-Diacyl-sn-glycerol + G00141 (R05923, EC 2.7.-.-). Catalysed by GPI ethanolamine phosphate transferase 2/3 subunit F: PIGF; GPI ethanolamine phosphate transferase 3 subunit O: PIGO.
- (GlcN)1 (Ino(acyl)-P)1 (Man)4 (EtN)2 (P)2 + Phosphatidylethanolamine => (GlcN)1 (Ino(acyl)-P)1 (Man)4 (EtN)3 (P)3. Phosphatidylethanolamine + G00141 <=> 1,2-Diacyl-sn-glycerol + G00151 (R05924, EC 2.7.-.-). Catalysed by GPI ethanolamine phosphate transferase 2/3 subunit F: PIGF; ethanolamine phosphate transferase 2 subunit G: PIGG.
- C22972 => Hexadecanoic acid + C22966. C22972 + H2O <=> C22966 + Hexadecanoic acid (R12687, EC 3.-.-.-). Catalysed by GPI inositol-deacylase: PGAP1.
- C22966 => C22967. C22966 + H2O <=> C22967 + Unsaturated fatty acid (R13395, EC 3.1.1.-). Catalysed by post-GPI attachment to proteins factor 3: PGAP3.
- (GlcN)1 (Man)3 (EtN)2 (P)2 (protein)1 (Ino-P)1 => (GalNAc)1 (GlcN)1 (Man)3 (EtN)2 (P)2 (protein)1 (Ino-P)1. UDP-N-acetyl-D-galactosamine + G13046 <=> UDP + G13350 (R13390). Catalysed by post-GPI attachment to proteins factor 4: PGAP4 (105086872).
- (GalNAc)1 (GlcN)1 (Man)3 (EtN)2 (P)2 (protein)1 (Ino-P)1 => (Gal)1 (GalNAc)1 (GlcN)1 (Man)3 (EtN)2 (P)2 (protein)1 (Ino-P)1. UDP-D-galactose + G13350 <=> UDP + G13351 (R13391, EC 2.4.1.62). Catalysed by ganglioside galactosyltransferase: B3GALT4 (105101388).

Other genes on the map
- GPAA1 (105105008): GPI-anchor transamidase subunit GAA1 [K05289]
- PIGK (105096657): GPI-anchor transamidase subunit K [K05290]
- PIGS (105088183): GPI-anchor transamidase subunit S [K05291]
- PIGT (105087823): GPI-anchor transamidase subunit T [K05292]
- PIGU (105084949): GPI-anchor transamidase subunit U [K05293]

Modules complete in this genome
- GPI-anchor biosynthesis, core oligosaccharide (M00065)
- GPI-anchor remodeling (M00983)
